Organism: Homo sapiens

Components:
1. IGFBP4 (Insulin-like growth factor-binding protein 4, UniProt P22692)
2. LONP2 (Lon protease homolog 2, peroxisomal, UniProt Q86WA8)
3. FGFBP2 (Fibroblast growth factor-binding protein 2, UniProt Q9BYJ0)

hu.MAP: huMAP3_07658.1
Evidence: machine learning method evidence used in automatic assertion (ECO:0008004)

Complex: Predicted complex FGFBP2-IGFBP4-LONP2
Complex Portal accession: CPX-16881